Organism: Oryza barthii

Inferred computationally, by protein orthology, from the curated rice pathway; names of forms and residue numbers follow that pathway's proteins.

Steps in order:

Reaction 1: aspartate kinase
Reaction: L-Asp + ATP -> L-aspartyl-4-phosphate + ADP
Takes place in: cytosol
Catalysed by: aspartate kinase, aspartate kinase activity (EC 2.7.2.4)
Where:
  L-Asp = L-aspartate(1-)
  L-aspartyl-4-phosphate = 4-phospho-L-aspartic acid
  aspartate kinase = any of OBART03G41050, OBART08G11580, OBART01G42590, OBART07G11010, OBART09G04270
Leads to: step 2
Leads on, in another pathway, to: aspartate-semialdehyde dehydrogenase plastidic

Reaction 2: aspartate-semialdehyde dehydrogenase
Reaction: L-aspartyl-4-phosphate + NADPH + H+ -> L-aspartate-semialdehyde + NADP+ + Pi
Takes place in: cytosol
Catalysed by: aspartate-semialdehyde dehydrogenase, aspartate-semialdehyde dehydrogenase (NADP+) activity (EC 1.2.1.11)
Where:
  L-aspartate-semialdehyde = L-aspartic 4-semialdehyde
  aspartate-semialdehyde dehydrogenase = any of OBART03G26180, OBART03G34970, OBART10G14330
Leads to: step 3
Leads on, in another pathway, to: dihydrodipicolinate synthase

Reaction 3: homoserine dehydrogenase
Reaction: L-aspartate-semialdehyde + H+ + NAD(P)H -> homoserine + NAD(P)+
Takes place in: cytosol
Catalysed by: homoserine dehydrogenase, homoserine dehydrogenase activity (EC 1.1.1.3)
Where:
  NAD(P)H = any of NADH, NADPH
  homoserine = L-homoserine
  NAD(P)+ = any of NAD+, NADP+
  homoserine dehydrogenase = any of OBART12G01440, OBART08G11580, OBART09G04270

Genes (9): OBART01G42590, OBART03G26180, OBART03G34970, OBART03G41050, OBART07G11010, OBART08G11580, OBART09G04270, OBART10G14330, OBART12G01440

Name of the pathway: Homoserine biosynthesis
Plant Reactome R-OBA-1119295; GO: L-homoserine biosynthetic process (GO:0009090)

Part of: Amino acid biosynthesis